Pentose phosphate pathway in Thalassobacter stenotrophicus CECT 5294
Subsystem of EMBL GEMs Thalassobacter stenotrophicus CECT 5294, a genome-scale metabolic model of Thalassobacter stenotrophicus CECT 5294. It holds 12 reactions and 12 genes.
The model file names no subsystems; reactions are grouped by the subsystem or pathway that their identifiers have in BiGG, VMH, KEGG or MetaCyc, so a group may be only a fragment of its pathway.

1. Sedoheptulose 1,7-bisphosphate D-glyceraldehyde-3-phosphate-lyase, EC 4.1.2.13
   Sedoheptulose 1,7-bisphosphate <-> Dihydroxyacetone phosphate + D-Erythrose 4-phosphate  (cytosol)
   Genes: WP_058122745.1

2. Transaldolase, EC 2.2.1.2
   Glyceraldehyde 3-phosphate + Sedoheptulose 7-phosphate <-> D-Erythrose 4-phosphate + D-Fructose 6-phosphate  (cytosol)
   Genes: WP_038007841.1

3. Transketolase, EC 2.2.1.1
   D-Erythrose 4-phosphate + D-Xylulose 5-phosphate <-> D-Fructose 6-phosphate + Glyceraldehyde 3-phosphate  (cytosol)
   Genes: WP_058122740.1 or (WP_058122957.1 and WP_082644951.1)

4. Transketolase, EC 2.2.1.1
   Alpha-D-Ribose 5-phosphate + D-Xylulose 5-phosphate <-> Glyceraldehyde 3-phosphate + Sedoheptulose 7-phosphate  (cytosol)
   Genes: WP_058122740.1 or (WP_058122957.1 and WP_082644951.1)

5. Glucose 6-phosphate dehydrogenase, EC 1.1.1.49
   D-Glucose 6-phosphate + NADP+ <-> 6-phospho-D-glucono-1,5-lactone + H+ + NADPH  (cytosol)
   Genes: WP_058123397.1

6. 6-phosphogluconolactonase, EC 3.1.1.31
   6-phospho-D-glucono-1,5-lactone + H2O -> 6-Phospho-D-gluconate + H+  (cytosol)
   Genes: WP_058123398.1

7. 6-phosphogluconate dehydratase, EC 4.2.1.12
   6-Phospho-D-gluconate -> 2-Dehydro-3-deoxy-D-gluconate 6-phosphate + H2O  (cytosol)
   Genes: WP_058123863.1

8. 2-dehydro-3-deoxy-phosphogluconate aldolase, EC 4.1.2.55
   2-Dehydro-3-deoxy-D-gluconate 6-phosphate -> Glyceraldehyde 3-phosphate + Pyruvate  (cytosol)
   Genes: WP_058123862.1

9. Glucose 6 phosphate isomerase, EC 5.3.1.9
   D-Glucose 6-phosphate <-> Beta D glucose 6 phosphate  (cytosol)
   Genes: WP_058123399.1

10. Beta-D-Glucose-6-phosphate NADP+ 1-oxoreductase, EC 1.1.1.49
   NADP+ + Beta D glucose 6 phosphate -> 6-phospho-D-glucono-1,5-lactone + H+ + NADPH  (cytosol)
   Genes: WP_058123397.1

11. Ribose-5-phosphate isomerase, EC 5.3.1.6
   Alpha-D-Ribose 5-phosphate <-> D-Ribulose 5-phosphate  (cytosol)
   Genes: WP_058124652.1

12. Ribulose 5-phosphate 3-epimerase, EC 5.1.3.1
   D-Ribulose 5-phosphate <-> D-Xylulose 5-phosphate  (cytosol)
   Genes: WP_082645022.1

Genes: WP_058123862.1, WP_058123863.1, WP_058122745.1, WP_058123397.1, WP_058123399.1, WP_058123398.1, WP_082645022.1, WP_058124652.1, WP_038007841.1, WP_058122740.1, WP_058122957.1, WP_082644951.1